Galactose metabolism in Megasphaera cerevisiae DSM 20462

Class: Carbohydrate metabolism. Proteins placed by automatic annotation (unreviewed entries).

Member: UDP-glucose 4-epimerase (EC 5.1.3.2). Genes: AB840_12090 (A0A0J6ZLH5)
  UDP-alpha-D-glucose = UDP-alpha-D-galactose [RHEA:22168]
